# Selenocompound metabolism - Pseudomonas defluvii
KEGG pathway pdeu00450
Organism: Pseudomonas defluvii (Prokaryotes > Bacteria > other Gammaproteobacteria > Pseudomonas)
The steps and any description are KEGG's general ones. This genome's genes are matched to them by orthology.
Only part of this genome's gene assignments is listed here.
Class: Metabolism > Metabolism of other amino acids

Reactions
* Hydrogen selenide => Selenophosphoric acid. ATP + Hydrogen selenide + H2O <=> AMP + Selenophosphoric acid + Orthophosphate (R03595, EC 2.7.9.3). Catalysed by selenide, water dikinase: selD (QEP73_18480).
* L-Seryl-tRNA(Sec) + Selenophosphoric acid => L-Selenocysteinyl-tRNA(Sec). L-Seryl-tRNA(Sec) + Selenophosphoric acid <=> L-Selenocysteinyl-tRNA(Sec) + Orthophosphate (R08219, EC 2.9.1.1). Catalysed by L-seryl-tRNA(Ser) seleniumtransferase: selA (QEP73_02300).
* Selenate => Adenylyl selenate. ATP + Selenate <=> Diphosphate + Adenylyl selenate (R04929, EC 2.7.7.4). Catalysed by bifunctional enzyme CysN/CysC: cysN (QEP73_00680); sulfate adenylyltransferase subunit 2: cysD (QEP73_00685).
* Selenohomocysteine => L-Selenomethionine. Selenohomocysteine + 5-Methyltetrahydropteroyltri-L-glutamate <=> L-Selenomethionine + Tetrahydropteroyltri-L-glutamate (R09365, EC 2.1.1.13, 2.1.1.14). Catalysed by 5-methyltetrahydrofolate--homocysteine methyltransferase: metH (QEP73_15765); 5-methyltetrahydropteroyltriglutamate--homocysteine methyltransferase: metE (QEP73_23710).
* L-Selenomethionine => Selenomethionyl-tRNA(Met). ATP + L-Selenomethionine + tRNA(Met) <=> AMP + Diphosphate + Selenomethionyl-tRNA(Met) (R04773, EC 6.1.1.10). Catalysed by methionyl-tRNA synthetase: metG (QEP73_23545).
